5-phospho-alpha-D-ribose 1-diphosphate biosynthesis in Candidatus Enterovibrio altilux

Class: Metabolic intermediate biosynthesis. Proteins placed by automatic annotation (unreviewed entries).

Sub-pathway: 5-phospho-alpha-D-ribose 1-diphosphate from D-ribose 5-phosphate (route I)
Step 1 of 1: ribose-phosphate diphosphokinase (EC 2.7.6.1). Genes: prs (BTN50_2067, A0A291BBV6)
  D-ribose 5-phosphate + ATP = 5-phospho-alpha-D-ribose 1-diphosphate + AMP + H(+) [RHEA:15609]
